Prostaglandin biosynthesis in Brassica rapa

Class: Lipid metabolism. Proteins placed by automatic annotation (unreviewed entries).

Member: prostaglandin-E synthase (EC 5.3.99.3). Genes: Bra035296 (A0A398AJJ2)
  prostaglandin H2 = prostaglandin E2 [RHEA:12893]
  prostaglandin H2 = (12S)-hydroxy-(5Z,8E,10E)-heptadecatrienoate + malonaldehyde [RHEA:48644]
Other members. Genes: BRAPAZ1V2_A02P33770.2 (A0A8D9H880)
